MapMan bin: Lipid metabolism > glycerolipid biosynthesis
Species: Vaccinium macrocarpon
Database: MapMan bin assignment (PLAZA 5.0)
Identifier: 5.2
Parent bin: Lipid metabolism
Child terms with annotated genes: Lipid metabolism > glycerolipid biosynthesis > phosphatidate (26); Lipid metabolism > glycerolipid biosynthesis > diacylglycerol (6); Lipid metabolism > glycerolipid biosynthesis > triacylglycerol (8); Lipid metabolism > glycerolipid biosynthesis > phosphatidylethanolamine (15); Lipid metabolism > glycerolipid biosynthesis > phosphatidylcholine (11); Lipid metabolism > glycerolipid biosynthesis > phosphatidylserine (2); Lipid metabolism > glycerolipid biosynthesis > phosphatidylglycerol (8); Lipid metabolism > glycerolipid biosynthesis > cardiolipin (3)

Lipid metabolism > glycerolipid biosynthesis > phosphatidate (26):
- vmacro00276
- vmacro02323
- vmacro04204
- vmacro04978
- vmacro06897
- vmacro07055
- vmacro07867
- vmacro09294
- vmacro09726
- vmacro11806
- vmacro12256
- vmacro12464
- vmacro12775
- vmacro13270
- vmacro13713
- vmacro16509
- vmacro16799
- vmacro17286
- vmacro17592
- vmacro18484
- vmacro19440
- vmacro20240
- vmacro20582
- vmacro20801
- vmacro21609
- vmacro21969

Lipid metabolism > glycerolipid biosynthesis > diacylglycerol (6):
vmacro01407, vmacro05486, vmacro10608, vmacro17810, vmacro19036, vmacro22956

Lipid metabolism > glycerolipid biosynthesis > triacylglycerol (8):
- vmacro03230
- vmacro06314
- vmacro17051
- vmacro17139
- vmacro18479
- vmacro20405
- vmacro20406
- vmacro20407

Lipid metabolism > glycerolipid biosynthesis > phosphatidylethanolamine (15):
- vmacro20794
- vmacro16513
- vmacro01278
- vmacro17441
- vmacro02058
- vmacro12934
- vmacro14280
- vmacro20541
- vmacro22570
- vmacro21621
- vmacro06123
- vmacro00191
- vmacro00190
- vmacro08963
- vmacro01806

Lipid metabolism > glycerolipid biosynthesis > phosphatidylcholine (11):
- vmacro01278
- vmacro01499
- vmacro02058
- vmacro08763
- vmacro10809
- vmacro13774
- vmacro16412
- vmacro16993
- vmacro18816
- vmacro19057
- vmacro22743

Lipid metabolism > glycerolipid biosynthesis > phosphatidylserine (2):
vmacro10616, vmacro12220

Lipid metabolism > glycerolipid biosynthesis > phosphatidylglycerol (8):
- vmacro00016
- vmacro03647
- vmacro10834
- vmacro12452
- vmacro13440
- vmacro13486
- vmacro16049
- vmacro23318

Lipid metabolism > glycerolipid biosynthesis > cardiolipin (3):
vmacro04328 vmacro15815 vmacro21702
